Vancomycin resistance - Blattabacterium Cpu (Cryptocercus punctulatus)
KEGG pathway bcp01502
Organism: Blattabacterium Cpu (Cryptocercus punctulatus) (Prokaryotes > Bacteria > Bacteroidota > Blattabacterium)
The steps and any description are KEGG's general ones. This genome's genes are matched to them by orthology.
Class: Human Diseases > Drug resistance: antimicrobial

[Genes]
  ddl (BLBCPU_117): D-Alanine-D-alanine ligase [K01921; EC 6.3.2.4]
  murF (BLBCPU_092): UDP-N-acetylmuramoyl-tripeptide-D-alanyl-D-alanine ligase [K01929; EC 6.3.2.10]
  mraY (BLBCPU_367): phospho-N-acetylmuramoyl-pentapeptide-transferase [K01000; EC 2.7.8.13]
  murG (BLBCPU_364): undecaprenyldiphospho-muramoylpentapeptide beta-N-acetylglucosaminyltransferase [K02563; EC 2.4.1.227]
